L-methionine biosynthesis via salvage pathway in Kouleothrix aurantiaca

Class: Amino-acid biosynthesis. Proteins placed by automatic annotation (unreviewed entries).

Sub-pathway: S-methyl-5-thio-alpha-D-ribose 1-phosphate from S-methyl-5'-thioadenosine (phosphorylase route)
Step 1 of 1: S-methyl-5'-thioadenosine phosphorylase (EC 2.4.2.28). Genes: mtnP (SE17_10375, A0A0P9FJK0)
  S-methyl-5'-thioadenosine + phosphate = 5-(methylsulfanyl)-alpha-D-ribose 1-phosphate + adenine [RHEA:11852]
